camalexin biosynthesis

Organism: Zea mays Tzi8
Source: MaizeGDB_E2P2_Tzi8 E2P2 pathway table (computationally predicted pathway/genome database)

Identifier: CAMALEXIN-SYN
Pathway class: Indole Phytoalexin Biosynthesis
Evidence in the reference record: experimental
References: PMID 15148388, 9046593, 16766671, 17073786

Summary (from the reference record of this pathway):
Camalexin is the main phytoalexin in Arabidopsis. It is involved in plant defense and has cancer-preventive property. The accumulation of camalexin in Arabidopsis is induced by a variety of microorganisms including bacteria, fungi and oomycetes. Camalexin was previously proposed to be derived from indole-3-carboxaldehyde, independent of tryptophan. Recently, genetic evidence showed that camalexin is directly derived from tryptophan via indole-3-acetaldoxime, a branch point metabolite that also leads to the biosynthesis of secondary metabolites glucosinolates (glucosinolate biosynthesis from tryptophan) and the plant hormone IAA (IAA biosynthesis I). Double-mutants of CYP79B2 and CYP79B3 were devoid of camalexin [PMID 15148388]. Indole-3-acetaldoxime is consequently converted to indole-3-acetonitrile (IAN) by CYP71A13 [PMID 17573535]. In vivo feeding experiments suggested that the thiazole ring of camalexin is derived from cysteine [PMID 9046593]. The exact steps of the thiazole ring formation remained elusive until recently. In a metabolomics study, the IAN conjugate Cys(IAN) was found to be an intermediate of camalexin biosynthesis. The formation of Cys(IAN) possibly proceeds via intermediates γGluCYs(IAN)Gly and γGluCYs(IAN). Accumulation of these three compounds was detected in CYP71B15 mutants in an in vivo feeding experiment [PMID 19567707]. CYP71B15 was previously shown to catalyze the last step of camalexin biosynthesis, converting dihydrocamalexin (DHCA) to camalexin. CYP71B15 is a novel plant enzyme in that it is the only known cytochrome P450 in plants results in simultaneous decarboxylation and introduction of a C-C double bond [PMID 16766671]. More interestingly, CYP71B15 is recently found a multifunctional enzyme that also catalyzes the NADPH-dependent conversions of Cys(IAN) to DHCA [PMID 19567706]. During the conversion of one molecule Cys(IAN) to DHCA, one molecule of cyanide is released. In planta accumulation of cyanide may shut down the CYP P450 catalyzed camalexin biosynthesis process and thus cyanide is possibly detoxified via the cyanide detoxification pathway (cyanide detoxification). The biosynthetic pathway is coordinately induced, strictly localized to the site of pathogen infection [PMID 17073786].

Reaction steps:
1. L-tryptophan + dioxygen + NADPH => N-hydroxy-L-tryptophan + NADP+ + H2O (RXN-12061)
   no enzyme is linked to this step in the database
2. N-hydroxy-L-tryptophan + dioxygen + NADPH + H+ => N,N-dihydroxy-L-tryptophan + NADP+ + H2O (RXN-12062)
   no enzyme is linked to this step in the database
3. H+ + N,N-dihydroxy-L-tryptophan => (E)-indol-3-ylacetaldoxime + CO2 + H2O (RXN-12063; spontaneous)
4. (E)-indol-3-ylacetaldoxime => (indole-3-yl)acetonitrile + H2O (EC 4.99.1.6; RXN-1403)
   no enzyme is linked to this step in the database
5. (indole-3-yl)acetonitrile + glutathione + an oxidized electron carrier => 2-(glutathione-S-yl)-2-(1H-indol-3-yl)-acetonitrile + a reduced two electron carrier (EC 2.5.1; RXN-11663)
   enzyme: enzyme, encoded by Zm00042ab001340, Zm00042ab003130, Zm00042ab003140, Zm00042ab003150, Zm00042ab003160, Zm00042ab003320, Zm00042ab016210, Zm00042ab021790, Zm00042ab021810, Zm00042ab021910, Zm00042ab021920, Zm00042ab021930, Zm00042ab021940, Zm00042ab021970, Zm00042ab021980, Zm00042ab021990, Zm00042ab022600, Zm00042ab022610, Zm00042ab022670, Zm00042ab022690, Zm00042ab030060, Zm00042ab041850, Zm00042ab049490, Zm00042ab051870, Zm00042ab051880, Zm00042ab056210, Zm00042ab058090, Zm00042ab059970, Zm00042ab061370, Zm00042ab066800, Zm00042ab076400, Zm00042ab078980, Zm00042ab078990, Zm00042ab083470, Zm00042ab100140, Zm00042ab100150, Zm00042ab100610, Zm00042ab117020, Zm00042ab135850, Zm00042ab139380, Zm00042ab139390, Zm00042ab142760, Zm00042ab144250, Zm00042ab145480, Zm00042ab145510, Zm00042ab145520, Zm00042ab145530, Zm00042ab145540, Zm00042ab145550, Zm00042ab145560, Zm00042ab145570, Zm00042ab146620, Zm00042ab154310, Zm00042ab155900, Zm00042ab157140, Zm00042ab159360, Zm00042ab161320, Zm00042ab161340, Zm00042ab161350, Zm00042ab162270, Zm00042ab167680, Zm00042ab172680, Zm00042ab172740, Zm00042ab175640, Zm00042ab179490, Zm00042ab190170, Zm00042ab197200, Zm00042ab199430, Zm00042ab212980, Zm00042ab213890, Zm00042ab216960, Zm00042ab228090, Zm00042ab228100, Zm00042ab239670, Zm00042ab250730, Zm00042ab254810, Zm00042ab267130, Zm00042ab267580, Zm00042ab267600, Zm00042ab276510, Zm00042ab288070, Zm00042ab290000, Zm00042ab290060, Zm00042ab292560, Zm00042ab294180, Zm00042ab297570, Zm00042ab301450, Zm00042ab313640, Zm00042ab315380, Zm00042ab330620, Zm00042ab335400, Zm00042ab336460, Zm00042ab336470, Zm00042ab339390, Zm00042ab349770, Zm00042ab361550, Zm00042ab363870, Zm00042ab370590, Zm00042ab371060, Zm00042ab372360, Zm00042ab373350, Zm00042ab379970, Zm00042ab387420, Zm00042ab402690, Zm00042ab411460, Zm00042ab421100, Zm00042ab421110, Zm00042ab423090, Zm00042ab423100, Zm00042ab423110, Zm00042ab423120, Zm00042ab430710, Zm00042ab438600, Zm00042ab439860, Zm00042ab446370, Zm00042ab454850
6. 2-(glutathione-S-yl)-2-(1H-indol-3-yl)-acetonitrile + H2O => 2-(glycylcystein-S-yl)-2-(1H-indol-3-yl)-acetonitrile + L-glutamate (EC 3.4.19; RXN-11664)
   enzyme: enzyme, encoded by Zm00042ab054760, Zm00042ab102130, Zm00042ab215570, Zm00042ab226650, Zm00042ab243880
7. 2-(glycylcystein-S-yl)-2-(1H-indol-3-yl)-acetonitrile + H2O => 2-(cystein-S-yl)-2-(1H-indol-3-yl)-acetonitrile + glycine (EC 3.4.17; RXN-11665)
   no enzyme is linked to this step in the database
8. 2-(cystein-S-yl)-2-(1H-indol-3-yl)-acetonitrile + NADP+ => dihydrocamalexate + hydrogen cyanide + NADPH + 2 H+ (RXN-11666)
   no enzyme is linked to this step in the database
9. dihydrocamalexate + NADP+ + H+ => camalexin + CO2 + NADPH + H+ (RXN-8275)
   no enzyme is linked to this step in the database

Genes (121): Zm00042ab001340, Zm00042ab003130, Zm00042ab003140, Zm00042ab003150, Zm00042ab003160, Zm00042ab003320, Zm00042ab016210, Zm00042ab021790, Zm00042ab021810, Zm00042ab021910, Zm00042ab021920, Zm00042ab021930, Zm00042ab021940, Zm00042ab021970, Zm00042ab021980, Zm00042ab021990, Zm00042ab022600, Zm00042ab022610, Zm00042ab022670, Zm00042ab022690, Zm00042ab030060, Zm00042ab041850, Zm00042ab049490, Zm00042ab051870, Zm00042ab051880, Zm00042ab056210, Zm00042ab058090, Zm00042ab059970, Zm00042ab061370, Zm00042ab066800, Zm00042ab076400, Zm00042ab078980, Zm00042ab078990, Zm00042ab083470, Zm00042ab100140, Zm00042ab100150, Zm00042ab100610, Zm00042ab117020, Zm00042ab135850, Zm00042ab139380, Zm00042ab139390, Zm00042ab142760, Zm00042ab144250, Zm00042ab145480, Zm00042ab145510, Zm00042ab145520, Zm00042ab145530, Zm00042ab145540, Zm00042ab145550, Zm00042ab145560, Zm00042ab145570, Zm00042ab146620, Zm00042ab154310, Zm00042ab155900, Zm00042ab157140, Zm00042ab159360, Zm00042ab161320, Zm00042ab161340, Zm00042ab161350, Zm00042ab162270, Zm00042ab167680, Zm00042ab172680, Zm00042ab172740, Zm00042ab175640, Zm00042ab179490, Zm00042ab190170, Zm00042ab197200, Zm00042ab199430, Zm00042ab212980, Zm00042ab213890, Zm00042ab216960, Zm00042ab228090, Zm00042ab228100, Zm00042ab239670, Zm00042ab250730, Zm00042ab254810, Zm00042ab267130, Zm00042ab267580, Zm00042ab267600, Zm00042ab276510, Zm00042ab288070, Zm00042ab290000, Zm00042ab290060, Zm00042ab292560, Zm00042ab294180, Zm00042ab297570, Zm00042ab301450, Zm00042ab313640, Zm00042ab315380, Zm00042ab330620, Zm00042ab335400, Zm00042ab336460, Zm00042ab336470, Zm00042ab339390, Zm00042ab349770, Zm00042ab361550, Zm00042ab363870, Zm00042ab370590, Zm00042ab371060, Zm00042ab372360, Zm00042ab373350, Zm00042ab379970, Zm00042ab387420, Zm00042ab402690, Zm00042ab411460, Zm00042ab421100, Zm00042ab421110, Zm00042ab423090, Zm00042ab423100, Zm00042ab423110, Zm00042ab423120, Zm00042ab430710, Zm00042ab438600, Zm00042ab439860, Zm00042ab446370, Zm00042ab454850, Zm00042ab054760, Zm00042ab102130, Zm00042ab215570, Zm00042ab226650, Zm00042ab243880
